Polypeptide chain elongation in Candidatus Synechococcus spongiarum LMB bulk15M

Class: Protein biosynthesis. Proteins placed by automatic annotation (unreviewed entries).

Other members. Genes: efp (BV61_02320, A0A1T1D1L4)
